MapMan bin: Lipid metabolism > glycerolipid biosynthesis > phosphatidate > mitochondrial lysophosphatidate biosynthesis
Species: Lactuca sativa
Database: MapMan bin assignment (PLAZA 5.0)
Identifier: 5.2.1.3
Parent bin: Lipid metabolism > glycerolipid biosynthesis > phosphatidate
Child terms with annotated genes: Lipid metabolism > glycerolipid biosynthesis > phosphatidate > mitochondrial lysophosphatidate biosynthesis > glycerol-3-phosphate acyltransferase (GPAT1-3) (2)

Lipid metabolism > glycerolipid biosynthesis > phosphatidate > mitochondrial lysophosphatidate biosynthesis > glycerol-3-phosphate acyltransferase (GPAT1-3) (2):
Lsat_1_v5_gn_2_108120, Lsat_1_v5_gn_9_4641
